Organism: Homo sapiens
Evidence: text mining, prediction, high-throughput screens or automatic expansion of pathway diagrams; not curated as such by hand

Text-mined or predicted regulation:
GSK3B (Glycogen synthase kinase-3 beta) acts on [this gene product] [NetworKIN; PMID 17570479]
Signalling regulators without a cited paper, each acts on [this gene product]: MAPK12 [Reactome]
[this gene product] ([this gene product]) induces transcription of [this gene product] [ExTRI, ReMap, DoRothEA confidence D; PMID 1322293, 15037012, 18467660, 18727914, 21857655, 22972545, 2960975, 3864995, 9584174]
DBP (D site-binding protein) induces transcription of [this gene product] [ExTRI; PMID 3864995]
E4F1 (Transcription factor E4F1) induces transcription of [this gene product] [ExTRI; PMID 2960975]
FOS (Protein c-Fos) induces transcription of [this gene product] [ExTRI, PAZAR, DoRothEA confidence D; PMID 9632777]
ID1 (DNA-binding protein inhibitor ID-1) induces transcription of [this gene product] [ExTRI; PMID 20191379]
ID2 (DNA-binding protein inhibitor ID-2) induces transcription of [this gene product] [ExTRI; PMID 23536629]
MYC (Myc proto-oncogene protein) induces transcription of [this gene product] [GEREDB, ReMap, DoRothEA confidence D; PMID 19881537]
NR0B2 (Nuclear receptor subfamily 0 group B member 2) induces transcription of [this gene product] [ExTRI; PMID 14752053]
SP1 (Transcription factor Sp1) induces transcription of [this gene product] [ExTRI; PMID 16951349]
SP3 (Transcription factor Sp3) induces transcription of [this gene product] [ExTRI; PMID 15118068]
TCF12 (Transcription factor 12) induces transcription of [this gene product] [ExTRI; PMID 9584174]
TFDP1 (Transcription factor Dp-1) induces transcription of [this gene product] [ExTRI, ReMap, DoRothEA confidence D; PMID 1825349]
UTF1 (Undifferentiated embryonic cell transcription factor 1) induces transcription of [this gene product] [ExTRI; PMID 9524124]
Transcription factors without a cited paper, each regulates transcription of [this gene product]: ADNP, ARID3A, ATF1, BACH1, BCL11A, BHLHE40, CEBPZ, CTCFL, ELF1, FLI1, HSF1, IRF9, KDM5B, MAX, MBD2, MYNN, NFKB1, NFKB2, NFYA, NR2F1, PAX5, POU2F2, RBPJ, RELB, SMAD1, SMAD5, SP4, YY1, ZBTB7A, ZHX1, ZKSCAN1, ZNF143, ZNF92 [ReMap, DoRothEA confidence D]; BCL6, KLF5 [HOCOMOCO, JASPAR, ReMap, DoRothEA confidence C]; CEBPA, CTCF, E2F1, ESR1, ETS1, FOXA1, HNF4A, MITF, TFAP2C [PAZAR, DoRothEA confidence D]; E2F4 [ARACNe-GTEx, PAZAR, DoRothEA confidence D]; E2F6, ZBED1 [JASPAR, ReMap, DoRothEA confidence C]; EBF1, MEF2B, STAT5A [HOCOMOCO, ReMap, DoRothEA confidence C]; EGR1, ZNF263 [PAZAR, ReMap, DoRothEA confidence B]; EP300 [ENCODE-distal]; IRF3, MAZ [ARACNe-GTEx, ReMap, DoRothEA confidence C]; STAT1 [JASPAR, PAZAR, DoRothEA confidence C]; TCF7 [ARACNe-GTEx, HOCOMOCO, ReMap, DoRothEA confidence B]
Phosphorylation at Ser134 by CDK6 [PhosphoNetworks]
Phosphorylation at Ser139 by CDK6 [PhosphoNetworks]; MAPK12 [Reactome]
Phosphorylation at Thr355 by MAPK14 [KEA; PMID 17570479]; CDK2 [KEA; PMID 17570479]; GSK3B [KEA; PMID 17570479]; CDK6 [PhosphoNetworks]
Phosphorylation at Ser359 by CDK6 [PhosphoNetworks]
Phosphorylation at Ser379 by CDK6 [PhosphoNetworks]
Phosphorylation at Tyr382 by FGFR2 [PhosphoNetworks]

Target: TCF3
Identifier: P15923
Protein name: Transcription factor E2-alpha